Selenocompound metabolism - Phyllobacterium sp. 628
KEGG pathway phyl00450
Organism: Phyllobacterium sp. 628 (Prokaryotes > Bacteria > Alphaproteobacteria > Phyllobacterium)
Genes are placed on KEGG's reference pathway by orthology. The organism may not use every step.
Class: Metabolism > Metabolism of other amino acids

Reactions
- L-Selenocysteine => L-Alanine + Hydrogen selenide. L-Selenocysteine + Reduced acceptor <=> Hydrogen selenide + L-Alanine + Acceptor (R03599, EC 4.4.1.16). Catalysed by cysteine desulfurase / selenocysteine lyase: HB779_14950.
- Selenate => Adenylyl selenate. ATP + Selenate <=> Diphosphate + Adenylyl selenate (R04929, EC 2.7.7.4). Catalysed by bifunctional enzyme CysN/CysC: cysN (HB779_10495); sulfate adenylyltransferase subunit 2: cysD (HB779_10490).
- L-Selenocystathionine => Selenohomocysteine. L-Selenocystathionine + H2O <=> Selenohomocysteine + Ammonia + Pyruvate (R04941, EC 4.4.1.13). Catalysed by cysteine-S-conjugate beta-lyase: HB779_12265.
- Selenohomocysteine => L-Selenomethionine. Selenohomocysteine + 5-Methyltetrahydropteroyltri-L-glutamate <=> L-Selenomethionine + Tetrahydropteroyltri-L-glutamate (R09365, EC 2.1.1.13). Catalysed by 5-methyltetrahydrofolate--homocysteine methyltransferase: bmt (HB779_17835), HB779_17905, metH (HB779_23555).
- L-Selenomethionine => Methaneselenol. L-Selenomethionine + H2O <=> Methaneselenol + Ammonia + 2-Oxobutanoate (R04770, EC 4.4.1.11). Catalysed by methionine-gamma-lyase: HB779_09985.
- Selenite => Hydrogen selenide. Hydrogen selenide + 3 NADP+ + 3 H2O <=> Selenite + 3 NADPH + 5 H+ (R03596, EC 1.8.1.9). Catalysed by thioredoxin reductase (NADPH): HB779_05115, HB779_16910, trxB (HB779_19115).
- Methylselenic acid => Methaneselenol. 2 NADPH + 2 H+ + Methylselenic acid <=> 2 NADP+ + 2 H2O + Methaneselenol (R09372, EC 1.8.1.9). Catalysed by thioredoxin reductase (NADPH): HB779_05115, HB779_16910, trxB.
